L-isoleucine biosynthesis IV in Chlorella ohadii
Subsystem of Chlorella Ohadii GEM (fayazsoleymani/c_ohadii_GEM), a genome-scale metabolic model of Chlorella ohadii. It holds 3 reactions and 2 genes.

1. farnesylcysteine lyase (RXN-11623), EC 1.8.3.5, 1.8.3.6
   S-(2E,6E)-farnesyl-L-cysteine + H2O + oxygen -> (2E,6E)-farnesal + hydrogen peroxide + L-cysteine  (extracellular)
   Genes: KAI7841413.1
   KEGG R09562

2. tRXN_CPD-12321_mi_cy
   15-cis-phytoene [mitochondrion] -> 15-cis-phytoene [cytoplasm]

3. L-alanine:2-oxobutanoate aminotransferase (R10992)
   L-alanine + 2-oxobutanoate -> pyruvate + (S)-2-Aminobutanoate  (mitochondrion)
   Genes: KAI7843702.1 Closed in the default model.